Phospholipid metabolism in Peribacillus deserti

Class: Lipid metabolism. Proteins placed by automatic annotation (unreviewed entries).

Member: acyl phosphate:glycerol-3-phosphate acyltransferase (EC 2.3.1.275). Genes: plsY (CUU66_22245, A0A2N5M088), plsY (CUU66_13620, A0A2N5M4R4)
  an acyl phosphate + sn-glycerol 3-phosphate = a 1-acyl-sn-glycero-3-phosphate + phosphate [RHEA:34075]
Member: phosphate acyltransferase (EC 2.3.1.274). Genes: plsX (CUU66_09535, A0A2N5M6X2)
  a fatty acyl-[ACP] + phosphate = an acyl phosphate + holo-[ACP] [RHEA:42292]
